Inositol phosphate metabolism in Chlamydomonas reinhardtii
Subsystem of Path2Models BMID000000140487, a genome-scale metabolic model of Chlamydomonas reinhardtii. It holds 20 reactions and 16 genes.
The model assigns no subsystems; reactions are grouped by the KEGG pathway of their KEGG reaction, so a group may be only a fragment of its pathway. Arrows are two-way because the pipeline did not curate directions.

1. D-glyceraldehyde-3-phosphate aldose-ketose-isomerase, EC 5.3.1.1
   glycerone phosphate ⇌ D-glyceraldehyde 3-phosphate  (intracellular)
   Genes: CHLRE_01g029300v5 [CHLREDRAFT_26265]

2. myo-Inositol:oxygen oxidoreductase, EC 1.13.99.1
   H(+) + H2O + D-glucopyranuronate ⇌ myo-inositol + dioxygen  (intracellular)
   Genes: CHLRE_01g025850v5 [CHLREDRAFT_116415]

3. 1D-myo-Inositol 4-phosphate phosphohydrolase, EC 3.1.3.25
   H2O + 1D-myo-inositol 4-phosphate(2-) ⇌ myo-inositol + phosphate  (intracellular)
   Genes: CHLRE_06g278202v5 [CHLREDRAFT_120462] or CHLRE_02g085900v5 [CHLREDRAFT_186574] or CHLRE_02g109600v5 [CHLREDRAFT_196939]

4. 1D-myo-Inositol 3-phosphate phosphohydrolase, EC 3.1.3.25
   H2O + 1D-myo-inositol 3-phosphate(2-) ⇌ myo-inositol + phosphate  (intracellular)
   Genes: CHLRE_06g278202v5 [CHLREDRAFT_120462] or CHLRE_02g085900v5 [CHLREDRAFT_186574] or CHLRE_02g109600v5 [CHLREDRAFT_196939]

5. 1D-myo-Inositol 1-phosphate phosphohydrolase, EC 3.1.3.25
   H2O + 1D-myo-inositol 1-phosphate(2-) ⇌ myo-inositol + phosphate  (intracellular)
   Genes: CHLRE_06g278202v5 [CHLREDRAFT_120462] or CHLRE_02g085900v5 [CHLREDRAFT_186574] or CHLRE_02g109600v5 [CHLREDRAFT_196939]

6. CDP-diacylglycerol:myo-inositol 3-phosphatidyltransferase, EC 2.7.8.11
   H(+) + CMP + a 1-phosphatidyl-1D-myo-inositol ⇌ myo-inositol + a CDP-diacylglycerol  (intracellular)
   Genes: CHLRE_10g419800v5 [CHLREDRAFT_186369]

7. ATP:1D-myo-inositol-1,3,4-trisphosphate 5-phosphotransferase, EC 2.7.1.134, 2.7.1.159
   H(+) + 1D-myo-inositol 1,3,4,5-tetrakisphosphate(8-) + ADP ⇌ ATP + 1D-myo-inositol 1,3,4-trisphosphate(6-)  (intracellular)
   Genes: CHLRE_01g018400v5 [CHLREDRAFT_189763]

8. ATP:1D-myo-inositol-1,3,4-trisphosphate 6-phosphotransferase, EC 2.7.1.127, 2.7.1.134, 2.7.1.159
   H(+) + ADP + myo-inositol 1,3,4,6-tetrakisphosphate(8-) ⇌ ATP + 1D-myo-inositol 1,3,4-trisphosphate(6-)  (intracellular)
   Genes: CHLRE_01g018400v5 [CHLREDRAFT_189763]

9. D-myo-Inositol 1,3,4-trisphosphate 1-phosphohydrolase, EC 3.1.3.57
   H2O + 1D-myo-inositol 1,3,4-trisphosphate(6-) ⇌ D-myo-inositol (3,4)-bisphosphate + phosphate  (intracellular)
   Genes: CHLRE_01g030250v5 [CHLREDRAFT_146533]

10. ATP:1D-myo-inositol-3,4,5,6-tetrakisphosphate 1-phosphotransferase, EC 2.7.1.134, 2.7.1.151
   H(+) + ADP + myo-inositol 1,3,4,5,6-pentakisphosphate(10-) ⇌ 1D-myo-inositol 3,4,5,6-tetrakisphosphate(8-) + ATP  (intracellular)
   Genes: CHLRE_01g018400v5 [CHLREDRAFT_189763]

11. D-myo-Inositol-1,4-bisphosphate 1-phosphohydrolase, EC 3.1.3.57
   1D-myo-inositol 1,4-bisphosphate(4-) + H2O ⇌ 1D-myo-inositol 4-phosphate(2-) + phosphate  (intracellular)
   Genes: CHLRE_01g030250v5 [CHLREDRAFT_146533]

12. 1D-myo-inositol-3-phosphate lyase (isomerizing), EC 5.5.1.4
   beta-D-glucose 6-phosphate(2-) ⇌ 1D-myo-inositol 3-phosphate(2-)  (intracellular)
   Genes: CHLRE_03g180250v5 [CHLREDRAFT_188120]

13. ATP:1-phosphatidyl-1D-myo-inositol-4-phosphate 5-phosphotransferase, EC 2.7.1.154, 2.7.1.68
   H(+) + 1-phosphatidyl-1D-myo-inositol 3,4-bisphosphate + ADP ⇌ 1-phosphatidyl-1D-myo-inositol 4-phosphate + ATP  (intracellular)
   Genes: CHLRE_09g400478v5 [CHLREDRAFT_120269] or CHLRE_12g523050v5 [CHLREDRAFT_195580]

14. ATP:1-Phosphatidyl-1D-myo-inositol 4-phosphotransferase, EC 2.7.1.67
   H(+) + 1-phosphatidyl-1D-myo-inositol 4-phosphate + ADP ⇌ ATP + a 1-phosphatidyl-1D-myo-inositol  (intracellular)
   Genes: CHLRE_05g245550v5 [CHLREDRAFT_113185] or CHLRE_06g304650v5 [CHLREDRAFT_196944]

15. ATP:1-phosphatidyl-1D-myo-inositol 3-phosphotransferase, EC 2.7.1.137
   H(+) + 1-phosphatidyl-1D-myo-inositol 5-phosphate(3-) + ADP ⇌ ATP + a 1-phosphatidyl-1D-myo-inositol  (intracellular)
   Genes: CHLRE_01g035500v5 [CHLREDRAFT_196943]

16. 1-Phosphatidyl-1D-myo-inositol 3-phosphate 3-phosphohydrolase, EC 3.1.3.-, 3.1.3.64
   H2O + 1-phosphatidyl-1D-myo-inositol 5-phosphate(3-) ⇌ a 1-phosphatidyl-1D-myo-inositol + phosphate  (intracellular)
   Genes: CHLRE_01g035500v5 [CHLREDRAFT_196943]

17. Phosphatidyl-myo-inositol-4,5-bisphosphate 4-phosphohydrolase, EC 3.1.3.36, 3.1.3.64
   H2O + 1-phosphatidyl-1D-myo-inositol 3,4-bisphosphate ⇌ 1-phosphatidyl-1D-myo-inositol 4-phosphate + phosphate  (intracellular)
   Genes: CHLRE_09g400478v5 [CHLREDRAFT_120269] or CHLRE_12g523050v5 [CHLREDRAFT_195580]

18. 1-Phosphatidyl-1D-myo-inositol-4,5-bisphosphate inositoltrisphosphohydrolase, EC 3.1.4.11
   H2O + 1-phosphatidyl-1D-myo-inositol 3,4-bisphosphate ⇌ H(+) + 1D-myo-inositol 1,4,5-trisphosphate + 1,2-diacyl-sn-glycerol  (intracellular)
   Genes: CHLRE_06g270200v5 [CHLREDRAFT_142126]

19. 3-Oxopropanoate:NAD+ oxidoreductase (decarboxylating, CoA-acetylating), EC 1.2.1.-, 1.2.1.18, 1.2.1.27
   CoA + 3-oxopropanoate + NAD(+) ⇌ NADH(2-) + CO(2) + acetyl-CoA(4-)  (intracellular)
   Genes: CHLRE_16g675650v5 [CHLREDRAFT_130434]

20. 3-Oxopropanoate:NADP+ oxidoreductase (decarboxylating, CoA-acetylating), EC 1.2.1.-, 1.2.1.18
   CO(2) + acetyl-CoA(4-) + NADPH ⇌ CoA + 3-oxopropanoate + NADP(+)  (intracellular)
   Genes: CHLRE_16g675650v5 [CHLREDRAFT_130434]